Heme O biosynthesis in Mycobacteroides chelonae

Class: Porphyrin-containing compound metabolism. Proteins placed by automatic annotation (unreviewed entries).

Sub-pathway: heme O from protoheme
Step 1 of 1: heme o synthase (EC 2.5.1.141). Genes: ctaB (BKG84_21915, A0A1S1M261)
  heme b + (2E,6E)-farnesyl diphosphate + H2O = Fe(II)-heme o + diphosphate [RHEA:28070]
